Lipopolysaccharide Biosynthesis / Recycling in Colwellia mytili KCTC 52417
Subsystem of EMBL GEMs Colwellia mytili KCTC 52417, a genome-scale metabolic model of Colwellia mytili KCTC 52417. It holds 61 reactions and 29 genes.
The model file names no subsystems; reactions are grouped by the subsystem or pathway that their identifiers have in BiGG, VMH, KEGG or MetaCyc, so a group may be only a fragment of its pathway.

1. KDO(2)-lipid IV A transport via ABC system (periplasm to extracellular)
   ATP [cytosol] + H2O [cytosol] + KDO(2)-lipid IV(A) [periplasm] -> ADP [cytosol] + H+ [cytosol] + Phosphate [cytosol] + KDO(2)-lipid IV(A) [extracellular space]
   Genes: WP_085298292.1 and WP_085298293.1 and WP_085298463.1 and WP_085298464.1 and WP_085298465.1

2. 3-deoxy -D-manno-octulosonic -acid 8-phosphate synthase, EC 2.5.1.55
   D-Arabinose 5-phosphate + H2O + Phosphoenolpyruvate -> 3-Deoxy-D-manno-octulosonate 8-phosphate + Phosphate  (cytosol)
   Genes: WP_085299176.1

3. 3-deoxy-manno-octulosonate-8-phosphatase, EC 3.1.3.45
   H2O + 3-Deoxy-D-manno-octulosonate 8-phosphate -> 3-Deoxy-D-manno-2-octulosonate + Phosphate  (cytosol)
   Genes: WP_085298462.1

4. 3-deoxy-manno-octulosonate cytidylyltransferase, EC 2.7.7.38
   CTP + 3-Deoxy-D-manno-2-octulosonate -> CMP-3-deoxy-D-manno-octulosonate + Diphosphate  (cytosol)
   Genes: WP_085297765.1

5. 3-deoxy-D-manno-octulosonic acid transferase, EC 2.4.99.12
   CMP-3-deoxy-D-manno-octulosonate + 2,3,2'3'-Tetrakis(beta-hydroxymyristoyl)-D-glucosaminyl-1,6-beta-D-glucosamine 1,4'-bisphosphate -> CMP + H+ + KDO-lipid IV(A)  (cytosol)
   Genes: WP_085300499.1

6. 3-deoxy-D-manno-octulosonic acid transferase, EC 2.4.99.13
   CMP-3-deoxy-D-manno-octulosonate + KDO-lipid IV(A) -> CMP + H+ + KDO(2)-lipid IV(A)  (cytosol)
   Genes: WP_085300499.1

7. Endotoxin Synthesis (lauroyl transferase), EC 2.3.1.241
   Dodecanoyl-ACP (n-C12:0ACP) + KDO(2)-lipid IV(A) -> Acyl carrier protein + KDO(2)-lipid IV(A) with laurate  (cytosol)
   Genes: WP_085297893.1

8. UDP-N-acetylglucosamine acyltransferase, EC 2.3.1.129
   (R)-3-Hydroxytetradecanoyl-[acyl-carrier protein] + UDP-N-acetyl-D-glucosamine <-> Acyl carrier protein + UDP-3-O-(3-hydroxytetradecanoyl)-N-acetylglucosamine  (cytosol)
   Genes: WP_085297669.1 or (WP_085297149.1 and WP_085297669.1)

9. UDP-3-O-acetylglucosamine deacetylase, EC 3.5.1.108
   H2O + UDP-3-O-(3-hydroxytetradecanoyl)-N-acetylglucosamine -> Acetate + UDP-3-O-(3-hydroxytetradecanoyl)-D-glucosamine  (cytosol)
   Genes: WP_085298359.1

10. UDP-3-O-(3-hydroxymyristoyl)glucosamine acyltransferase, EC 2.3.1.191
   (R)-3-Hydroxytetradecanoyl-[acyl-carrier protein] + UDP-3-O-(3-hydroxytetradecanoyl)-D-glucosamine -> Acyl carrier protein + H+ + UDP-2,3-bis(3-hydroxytetradecanoyl)glucosamine  (cytosol)
   Genes: WP_085296983.1

11. Lipid A disaccaride synthase, EC 2.4.1.182
   2,3-Bis(3-hydroxytetradecanoyl)-beta-D-glucosaminyl 1-phosphate + UDP-2,3-bis(3-hydroxytetradecanoyl)glucosamine -> H+ + Lipid A Disaccharide + UDP  (cytosol)
   Genes: WP_085297670.1

12. Tetraacyldisaccharide 4'kinase, EC 2.7.1.130
   ATP + Lipid A Disaccharide -> ADP + H+ + 2,3,2'3'-Tetrakis(beta-hydroxymyristoyl)-D-glucosaminyl-1,6-beta-D-glucosamine 1,4'-bisphosphate  (cytosol)
   Genes: WP_085297767.1

13. UDP-sugar hydrolase, EC 3.6.1.54
   H2O + UDP-2,3-bis(3-hydroxytetradecanoyl)glucosamine -> 2 H+ + 2,3-Bis(3-hydroxytetradecanoyl)-beta-D-glucosaminyl 1-phosphate + UMP  (cytosol)
   Genes: WP_085299083.1

14. Endotoxin Synthesis (myristoyl transferase), EC 2.3.1.243
   KDO(2)-lipid IV(A) with laurate + Myristoyl-ACP (n-C14:0ACP) -> Acyl carrier protein + KDO(2)-lipid (A)  (cytosol)

15. Heptosyltransferase I (LPS core synthesis), EC 2.4
   ADP-L-glycero-D-manno-heptose + KDO(2)-lipid (A) -> ADP + H+ + Heptosyl-kdo2-lipidA  (cytosol)

16. Heptosyltransferase II (LPS core synthesis), EC 2
   ADP-L-glycero-D-manno-heptose + Heptosyl-kdo2-lipidA -> ADP + H+ + Heptosyl-heptosyl-kdo2-lipidA  (cytosol)
   Genes: WP_085300504.1

17. Glucosyltransferase (LPS core synthesis) (glucosyl-(1->4Hep1)-heptosyl-(1->3)-heptosyl-(1->5)-kdo2-lipidA)
   Heptosyl-heptosyl-kdo2-lipidA + UDPglucose -> H+ + UDP + Glucosyl-heptosyl-heptosyl-kdo2-lipidA  (cytosol)

18. Heptosyltransferase (LPS core synthesis) (heptosyl-(1->3Hep2)-glucosyl-(1->4Hep1)-heptosyl-(1->3)-heptosyl-(1->5)-kdo2-lipidA)
   ADP-L-glycero-D-manno-heptose + Glucosyl-heptosyl-heptosyl-kdo2-lipidA -> ADP + H+ + Heptosyl-glucosyl-heptosyl-heptosyl-kdo2-lipidA  (cytosol)

19. Geobacter metallireucens modelified lipid A transport via ABC system (periplasm)
   ATP [cytosol] + H2O [cytosol] + Heptosyl-glucosyl-heptosyl-heptosyl-kdo2-lipidA [cytosol] -> ADP [cytosol] + H+ [cytosol] + Phosphate [cytosol] + Heptosyl-glucosyl-heptosyl-heptosyl-kdo2-lipidA [periplasm]
   Genes: WP_085300310.1

20. 4-amino-4-deoxy-L-arabinotransferase (LPS lipid A modification, periplasmic face of membrane))
   Undecaprenyl phosphate-4-amino-4-deoxy-L-arabinose + Heptosyl-glucosyl-heptosyl-heptosyl-kdo2-lipidA -> Undecaprenyl phosphate + 4-Amino-4-deoxy-L-arabinose modified core oligosaccharide lipid A (G. metallireducens, variant 1)  (periplasm)
   Genes: WP_085297119.1

21. G. metallireducens core lipid A transport via ABC system (periplasm to extracellular)
   ATP [cytosol] + H2O [cytosol] + 4-Amino-4-deoxy-L-arabinose modified core oligosaccharide lipid A (G. metallireducens, variant 1) [periplasm] -> ADP [cytosol] + H+ [cytosol] + Phosphate [cytosol] + 4-Amino-4-deoxy-L-arabinose modified core oligosaccharide lipid A (G. metallireducens, variant 1) [extracellular space]

22. Undecaprenyl phosphate transport (cytoplasm to periplasm)
   Undecaprenyl phosphate [periplasm] -> Undecaprenyl phosphate [cytosol]

23. Undecaprenyl phosphate-L-Ara4FN transferase
   Undecaprenyl phosphate + Uridine 5''-diphospho-{beta}-4-deoxy-4-formamido-L-arabinose -> Undecaprenyl phosphate-4-amino-4-formyl-L-arabinose + UDP  (cytosol)
   Genes: WP_085297120.1

24. Undecaprenyl phosphate-L-Ara4FN formylase
   H2O + Undecaprenyl phosphate-4-amino-4-formyl-L-arabinose -> Formate + Undecaprenyl phosphate-4-amino-4-deoxy-L-arabinose  (cytosol)

25. Transport (cytoplasm to periplasm)
   Undecaprenyl phosphate-4-amino-4-deoxy-L-arabinose [cytosol] -> Undecaprenyl phosphate-4-amino-4-deoxy-L-arabinose [periplasm]

26. LPS heptose kinase I (LPS core synthesis)
   ATP + Heptosyl-heptosyl-kdo2-lipidA -> ADP + H+ + Phospho-heptosyl-heptosyl-kdo2-lipidA  (cytosol)

27. Heptosyltransferase III (LPS core synthesis)
   ADP-L-glycero-D-manno-heptose + Phospho-heptosyl-heptosyl-kdo2-lipidA -> ADP + H+ + Heptosyl-phospho-heptosyl-heptosyl-kdo2-lipidA  (cytosol)
   Genes: WP_085300504.1

28. LPS heptose kinase II (LPS core synthesis)
   ATP + Heptosyl-phospho-heptosyl-heptosyl-kdo2-lipidA -> ADP + H+ + Phospho-heptosyl-phospho-heptosyl-heptosyl-kdo2-lipidA  (cytosol)

29. 3-deoxy-D-manno-octulosonic acid transferase III (LPS core biosynthesis)
   CMP-3-deoxy-D-manno-octulosonate + Phospho-heptosyl-phospho-heptosyl-heptosyl-kdo2-lipidA -> CMP + H+ + Kdo-phospho-heptosyl-phospho-heptosyl-heptosyl-kdo2-lipidA  (cytosol)

30. Rhamnosyltransferase I (LPS core biosynthesis)
   DTDP-L-rhamnose + Kdo-phospho-heptosyl-phospho-heptosyl-heptosyl-kdo2-lipidA -> DTDP + H+ + Inner core oligosaccharide lipid A (E coli)  (cytosol)

31. Glucosyltransferase I (LPS core synthesis)
   Inner core oligosaccharide lipid A (E coli) + UDPglucose -> Glucosyl-inner core oligosaccharide lipid A + H+ + UDP  (cytosol)

32. Galactosyltransferase I (LPS core synthesis)
   Glucosyl-inner core oligosaccharide lipid A + UDPglucose -> Galactosyl-glucosyl-inner core oligosaccharide lipid A + H+ + UDP  (cytosol)

33. Glucosyltransferase II (LPS core synthesis)
   Galactosyl-glucosyl-inner core oligosaccharide lipid A + UDPglucose -> Glucosyl-galactosyl-glucosyl-inner core oligosaccharide lipid A + H+ + UDP  (cytosol)

34. Glucosyltransferase III (LPS core synthesis)
   Glucosyl-galactosyl-glucosyl-inner core oligosaccharide lipid A + UDPglucose -> Glucosyl-glucosyl-galactosyl-glucosyl-inner core oligosaccharide lipid A + H+ + UDP  (cytosol)

35. Heptosyltransferase IV (LPS core synthesis), EC 2.4.1.56
   ADP-L-glycero-D-manno-heptose + Glucosyl-glucosyl-galactosyl-glucosyl-inner core oligosaccharide lipid A -> ADP + Core oligosaccharide lipid A + H+  (cytosol)

36. Core oligosaccharide lipid A transport via ABC system (periplasm)
   ATP [cytosol] + Core oligosaccharide lipid A [cytosol] + H2O [cytosol] -> ADP [cytosol] + H+ [cytosol] + Phosphate [cytosol] + Core oligosaccharide lipid A [periplasm]
   Genes: WP_085297768.1

37. Core oligosaccharide lipid A transport via ABC system (periplasm to extracellular)
   ATP [cytosol] + H2O [cytosol] + Core oligosaccharide lipid A [periplasm] -> ADP [cytosol] + H+ [cytosol] + Phosphate [cytosol] + Core oligosaccharide lipid A [extracellular space]
   Genes: WP_085298292.1 and WP_085298293.1 and WP_085298463.1 and WP_085298464.1 and WP_085298465.1

38. O16 anitgen (x4) ligase (periplasm)
   Core oligosaccharide lipid A + (O16 antigen)x4 undecaprenyl diphosphate -> H+ + (O16 antigen)x4 core oligosaccharide lipid A + Undecaprenyl diphosphate  (periplasm)

39. O16 antigen (x4) core oligosaccharide lipid A transport via ABC system (periplasm to extracellular)
   ATP [cytosol] + H2O [cytosol] + (O16 antigen)x4 core oligosaccharide lipid A [periplasm] -> ADP [cytosol] + H+ [cytosol] + Phosphate [cytosol] + (O16 antigen)x4 core oligosaccharide lipid A [extracellular space]
   Genes: WP_085298292.1 and WP_085298293.1 and WP_085298463.1 and WP_085298464.1 and WP_085298465.1

40. Lipid A transport via ABC system (periplasm)
   ATP [cytosol] + H2O [cytosol] + KDO(2)-lipid (A) [cytosol] -> ADP [cytosol] + H+ [cytosol] + Phosphate [cytosol] + KDO(2)-lipid (A) [periplasm]
   Genes: WP_085297768.1 or WP_085300310.1

41. Lipid A transport via ABC system (periplasm to extracellular)
   ATP [cytosol] + H2O [cytosol] + KDO(2)-lipid (A) [periplasm] -> ADP [cytosol] + H+ [cytosol] + Phosphate [cytosol] + KDO(2)-lipid (A) [extracellular space]
   Genes: WP_085298292.1 and WP_085298293.1 and WP_085298463.1 and WP_085298464.1 and WP_085298465.1

42. Endotoxin Synthesis (palmitoleoyl ACP)
   Cis-hexadec-9-enoyl-[acyl-carrier protein] (n-C16:1) + KDO(2)-lipid IV(A) -> Acyl carrier protein + KDO(2)-lipid IV(A) with palmitoleoyl  (cytosol)
   Genes: WP_085297893.1

43. Endotoxin Synthesis (myristoyl transferase)
   KDO(2)-lipid IV(A) with palmitoleoyl + Myristoyl-ACP (n-C14:0ACP) -> Acyl carrier protein + Cold adapted KDO(2)-lipid (A)  (cytosol)

44. Lipid (cold) A transport via ABC system (periplasm)
   ATP [cytosol] + H2O [cytosol] + Cold adapted KDO(2)-lipid (A) [cytosol] -> ADP [cytosol] + H+ [cytosol] + Phosphate [cytosol] + Cold adapted KDO(2)-lipid (A) [periplasm]
   Genes: WP_085297768.1

45. Cold lipid A transport via ABC system (periplasm to extracellular)
   ATP [cytosol] + H2O [cytosol] + Cold adapted KDO(2)-lipid (A) [periplasm] -> ADP [cytosol] + H+ [cytosol] + Phosphate [cytosol] + Cold adapted KDO(2)-lipid (A) [extracellular space]
   Genes: WP_085298292.1 and WP_085298293.1 and WP_085298463.1 and WP_085298464.1 and WP_085298465.1

46. Rhamanosyl-N-acetylglucosamyl-undecaprenyl diphosphate O-acetyltransferase (LPS O16 antigen biosynthesis)
   Acetyl-CoA + Rhamanosyl-N-acetylglucosamyl-undecaprenyl diphosphate -> O-acetyl-rhamanosyl-N-acetylglucosamyl-undecaprenyl diphosphate + CoA  (cytosol)

47. Glucosyltransferase I (LPS O16 antigen biosynthesis)
   O-acetyl-rhamanosyl-N-acetylglucosamyl-undecaprenyl diphosphate + UDPglucose -> Glucosyl-O-acetyl-rhamanosyl-N-acetylglucosamyl-undecaprenyl diphosphate + H+ + UDP  (cytosol)

48. Galactofuranosyltransferase (LPS O16 antigen biosynthesis)
   Glucosyl-O-acetyl-rhamanosyl-N-acetylglucosamyl-undecaprenyl diphosphate + UDP-D-galacto-1,4-furanose -> Galactofuranosyl-glucosyl-O-acetyl-rhamanosyl-N-acetylglucosamyl-undecaprenyl diphosphate + H+ + UDP  (cytosol)

49. Glucosyltransferase II (LPS O16 antigen biosynthesis)
   Galactofuranosyl-glucosyl-O-acetyl-rhamanosyl-N-acetylglucosamyl-undecaprenyl diphosphate + UDPglucose -> H+ + O16 antigen undecaprenyl diphosphate + UDP  (cytosol)

50. O16 antigen (flippase, cytoplasm to periplasm)
   O16 antigen undecaprenyl diphosphate [cytosol] -> O16 antigen undecaprenyl diphosphate [periplasm]

51. O16 antigen polymerase (periplasm)
   2 O16 antigen undecaprenyl diphosphate -> H+ + (O16 antigen)x2 undecaprenyl diphosphate + Undecaprenyl diphosphate  (periplasm)

52. O16 antigen polymerase (periplasm)
   (O16 antigen)x2 undecaprenyl diphosphate + O16 antigen undecaprenyl diphosphate -> H+ + (O16 antigen)x3 undecaprenyl diphosphate + Undecaprenyl diphosphate  (periplasm)

53. O16 antigen polymerase (periplasm)
   (O16 antigen)x3 undecaprenyl diphosphate + O16 antigen undecaprenyl diphosphate -> H+ + (O16 antigen)x4 undecaprenyl diphosphate + Undecaprenyl diphosphate  (periplasm)

54. Sedoheptulose 7-phosphate isomerase, EC 5.3.1.28
   Sedoheptulose 7-phosphate -> D-Glycero-D-manno-heptose 7-phosphate  (cytosol)
   Genes: WP_085297422.1 or WP_085298835.1

55. D-glycero-D-manno-heptose 7-phosphate kinase
   ATP + D-Glycero-D-manno-heptose 7-phosphate -> ADP + D-Glycero-D-manno-heptose 1,7-bisphosphate + H+  (cytosol)
   Genes: WP_085297892.1

56. D-glycero-D-manno-heptose 1,7-bisphosphate phosphatase
   D-Glycero-D-manno-heptose 1,7-bisphosphate + H2O -> D-Glycero-D-manno-heptose 1-phosphate + Phosphate  (cytosol)
   Genes: WP_085299883.1

57. D-glycero-D-manno-hepose 1-phosphate adenyltransferase, EC 2.7.7.70
   ATP + D-Glycero-D-manno-heptose 1-phosphate + H+ -> ADP-D-glycero-D-manno-heptose + Diphosphate  (cytosol)
   Genes: WP_085297892.1

58. ADP-D-glycero-D-manno-heptose epimerase, EC 5.1.3.20
   ADP-D-glycero-D-manno-heptose -> ADP-L-glycero-D-manno-heptose  (cytosol)

59. UDP-glucuronate C-4'' decarboxylase, EC 1.1.1.305
   NAD+ + UDP-D-glucuronate -> CO2 + NADH + UDP-4-keto-pyranose  (cytosol)
   Genes: WP_085298551.1

60. UDP-4''-ketopentose:UDP-4-amino-4-deoxy-L-arabinose aminotransferase, EC 2.6.1.87
   L-Glutamate + UDP-4-keto-pyranose <-> 2-Oxoglutarate + Uridine 5''-diphospho-{beta}-4-deoxy-4-amino-L-arabinose  (cytosol)
   Genes: WP_085298126.1 or WP_085299956.1

61. UDP-L-Ara4N formyltransferase, EC 2.1.2.13
   10-Formyltetrahydrofolate + Uridine 5''-diphospho-{beta}-4-deoxy-4-amino-L-arabinose -> H+ + 5,6,7,8-Tetrahydrofolate + Uridine 5''-diphospho-{beta}-4-deoxy-4-formamido-L-arabinose  (cytosol)
   Genes: WP_085298551.1